# Lysosome - Sulfodiicoccus acidiphilus
KEGG pathway sacd04142
Organism: Sulfodiicoccus acidiphilus (Prokaryotes > Archaea > Thermoproteota > Sulfodiicoccus)
The steps and any description are KEGG's general ones. This genome's genes are matched to them by orthology.
Class: Cellular Processes > Transport and catabolism

Genes:
HS1genome_1664: beta-glucuronidase [K01195; EC 3.2.1.31]
HS1genome_1702: alpha-L-fucosidase [K01206; EC 3.2.1.51]
